L-lysine degradation via saccharopine pathway in Capnocytophaga canimorsus Cc5

Class: Amino-acid degradation. Proteins placed by automatic annotation (unreviewed entries).

Sub-pathway: glutaryl-CoA from L-lysine
Step 6 of 6: dihydrolipoyllysine-residue succinyltransferase (EC 2.3.1.61). Genes: Ccan_01940 (F9YQE8)
  N(6)-[(R)-dihydrolipoyl]-L-lysyl-[protein] + succinyl-CoA = N(6)-[(R)-S(8)-succinyldihydrolipoyl]-L-lysyl-[protein] + CoA [RHEA:15213]
